One subsystem of AGORA2 Anaerosalibacter bizertensis Med78 601 WT 4W RMD 3, a genome-scale metabolic model of Anaerosalibacter bizertensis Med78 601 WT 4W RMD 3, version 2.01: 19 reactions and 23 genes.

reaction | equation | compartment | EC | gene rule | PMID
aspartate kinase, irreversible | L-aspartate + ATP -> 4-Phospho-L-aspartate + ADP | cytosol | - | Anaerosalibacter_bizertensis_Med78_601_WT_4W_RMD_3.RAST.CDS.1731 or Anaerosalibacter_bizertensis_Med78_601_WT_4W_RMD_3.RAST.CDS.1945 | -
aspartate-semialdehyde dehydrogenase | L-Aspartate 4-semialdehyde + NADP+ + phosphate <-> 4-Phospho-L-aspartate + H+ + NADPH | cytosol | 1.2.1.11 | Anaerosalibacter_bizertensis_Med78_601_WT_4W_RMD_3.RAST.CDS.476 | -
homoserine dehydrogenase (NADH) | L-homoserine + NAD+ <-> L-Aspartate 4-semialdehyde + H+ + NADH | cytosol | 1.1.1.3 | Anaerosalibacter_bizertensis_Med78_601_WT_4W_RMD_3.RAST.CDS.316 or Anaerosalibacter_bizertensis_Med78_601_WT_4W_RMD_3.RAST.CDS.1944 | -
homoserine dehydrogenase (NADPH) | L-homoserine + NADP+ <-> L-Aspartate 4-semialdehyde + H+ + NADPH | cytosol | 1.1.1.3 | Anaerosalibacter_bizertensis_Med78_601_WT_4W_RMD_3.RAST.CDS.1944 or Anaerosalibacter_bizertensis_Med78_601_WT_4W_RMD_3.RAST.CDS.316 | -
homoserine kinase | ATP + L-homoserine -> ADP + H+ + O-phosphonato-L-homoserine(2-) | cytosol | 2.7.1.39 | Anaerosalibacter_bizertensis_Med78_601_WT_4W_RMD_3.RAST.CDS.1942 | -
Threonine Synthase | H2O + O-phosphonato-L-homoserine(2-) -> phosphate + L-threonine | cytosol | 4.2.3.1 | Anaerosalibacter_bizertensis_Med78_601_WT_4W_RMD_3.RAST.CDS.1943 | -
Threonine Aldolase | L-threonine <-> Acetaldehyde + Glycine | cytosol | 4.1.2.5 | Anaerosalibacter_bizertensis_Med78_601_WT_4W_RMD_3.RAST.CDS.1504 | -
glycine-cleavage complex | Glycine + H+ + Lipoylprotein -> S-Aminomethyldihydrolipoylprotein + CO2 | cytosol | 1.4.4.2 | Anaerosalibacter_bizertensis_Med78_601_WT_4W_RMD_3.RAST.CDS.224 or Anaerosalibacter_bizertensis_Med78_601_WT_4W_RMD_3.RAST.CDS.225 | -
glycine cleavage complex | S-Aminomethyldihydrolipoylprotein + 5,6,7,8-Tetrahydrofolate -> Dihydrolipolprotein + 5,10-Methylenetetrahydrofolate + Ammonium | cytosol | 2.1.2.10 | Anaerosalibacter_bizertensis_Med78_601_WT_4W_RMD_3.RAST.CDS.227 and Anaerosalibacter_bizertensis_Med78_601_WT_4W_RMD_3.RAST.CDS.226 | -
glycine-cleavage complex | Dihydrolipolprotein + NAD+ -> H+ + Lipoylprotein + NADH | cytosol | 1.8.1.4 | (Anaerosalibacter_bizertensis_Med78_601_WT_4W_RMD_3.RAST.CDS.691 or Anaerosalibacter_bizertensis_Med78_601_WT_4W_RMD_3.RAST.CDS.223) or (unknown gene and Anaerosalibacter_bizertensis_Med78_601_WT_4W_RMD_3.RAST.CDS.226) or (Anaerosalibacter_bizertensis_Med78_601_WT_4W_RMD_3.RAST.CDS.226 and Anaerosalibacter_bizertensis_Med78_601_WT_4W_RMD_3.RAST.CDS.224 and Anaerosalibacter_bizertensis_Med78_601_WT_4W_RMD_3.RAST.CDS.225) | -
glycine C-acetyltransferase | Acetyl-CoA + Glycine <-> L-2-amino-3-oxobutanoic acid + CoA | cytosol | 2.3.1.29 | Anaerosalibacter_bizertensis_Med78_601_WT_4W_RMD_3.RAST.CDS.82 | -
L-threonine dehydrogenase | NAD+ + L-threonine -> L-2-amino-3-oxobutanoic acid + H+ + NADH | cytosol | 1.1.1.103 | Anaerosalibacter_bizertensis_Med78_601_WT_4W_RMD_3.RAST.CDS.416 | -
3-Phospho-D-glycerateNAD+ 2-oxidoreductase | 3-Phospho-D-glycerate + NAD+ <-> 3-phosphonatooxypyruvate(3-) + H+ + NADH | cytosol | 1.1.1.95 | Anaerosalibacter_bizertensis_Med78_601_WT_4W_RMD_3.RAST.CDS.722 | -
Phosphoserine Transaminase | 3-phosphonatooxypyruvate(3-) + L-glutamate -> 2-Oxoglutarate + O-Phospho-L-serine | cytosol | 2.6.1.52 | Anaerosalibacter_bizertensis_Med78_601_WT_4W_RMD_3.RAST.CDS.721 | -
Phosphoserine Phosphatase (L-Serine) | H2O + O-Phospho-L-serine -> phosphate + L-serine | cytosol | 3.1.3.3 | Anaerosalibacter_bizertensis_Med78_601_WT_4W_RMD_3.RAST.CDS.1849 | -
glycine hydroxymethyltransferase | L-serine + 5,6,7,8-Tetrahydrofolate -> Glycine + H2O + 5,10-Methylenetetrahydrofolate | cytosol | - | Anaerosalibacter_bizertensis_Med78_601_WT_4W_RMD_3.RAST.CDS.849 | -
serine-pyruvate aminotransferase | Pyruvate + L-serine <-> L-alanine + 3-hydroxypyruvate | cytosol | 2.6.1.51 | Anaerosalibacter_bizertensis_Med78_601_WT_4W_RMD_3.RAST.CDS.2035 and unknown gene | -
sarcosine oxidase | H2O + O2 + Sarcosine -> formaldehyde + Glycine + Hydrogen peroxide | cytosol | 1.5.3.1 | Anaerosalibacter_bizertensis_Med78_601_WT_4W_RMD_3.RAST.CDS.669 and unknown gene | -
d_Serine deaminase | D-serine -> Ammonium + Pyruvate | cytosol | 4.3.1.18 | Anaerosalibacter_bizertensis_Med78_601_WT_4W_RMD_3.RAST.CDS.1532 | -

Genes: Anaerosalibacter_bizertensis_Med78_601_WT_4W_RMD_3.RAST.CDS.476, Anaerosalibacter_bizertensis_Med78_601_WT_4W_RMD_3.RAST.CDS.1731, Anaerosalibacter_bizertensis_Med78_601_WT_4W_RMD_3.RAST.CDS.1945, Anaerosalibacter_bizertensis_Med78_601_WT_4W_RMD_3.RAST.CDS.224, Anaerosalibacter_bizertensis_Med78_601_WT_4W_RMD_3.RAST.CDS.225, Anaerosalibacter_bizertensis_Med78_601_WT_4W_RMD_3.RAST.CDS.227, Anaerosalibacter_bizertensis_Med78_601_WT_4W_RMD_3.RAST.CDS.226, Anaerosalibacter_bizertensis_Med78_601_WT_4W_RMD_3.RAST.CDS.691, Anaerosalibacter_bizertensis_Med78_601_WT_4W_RMD_3.RAST.CDS.223, Anaerosalibacter_bizertensis_Med78_601_WT_4W_RMD_3.RAST.CDS.849, Anaerosalibacter_bizertensis_Med78_601_WT_4W_RMD_3.RAST.CDS.82, Anaerosalibacter_bizertensis_Med78_601_WT_4W_RMD_3.RAST.CDS.316, Anaerosalibacter_bizertensis_Med78_601_WT_4W_RMD_3.RAST.CDS.1944, Anaerosalibacter_bizertensis_Med78_601_WT_4W_RMD_3.RAST.CDS.1942, Anaerosalibacter_bizertensis_Med78_601_WT_4W_RMD_3.RAST.CDS.722, Anaerosalibacter_bizertensis_Med78_601_WT_4W_RMD_3.RAST.CDS.721, Anaerosalibacter_bizertensis_Med78_601_WT_4W_RMD_3.RAST.CDS.1849, Anaerosalibacter_bizertensis_Med78_601_WT_4W_RMD_3.RAST.CDS.669, Anaerosalibacter_bizertensis_Med78_601_WT_4W_RMD_3.RAST.CDS.1532, Anaerosalibacter_bizertensis_Med78_601_WT_4W_RMD_3.RAST.CDS.2035, Anaerosalibacter_bizertensis_Med78_601_WT_4W_RMD_3.RAST.CDS.1504, Anaerosalibacter_bizertensis_Med78_601_WT_4W_RMD_3.RAST.CDS.416, Anaerosalibacter_bizertensis_Med78_601_WT_4W_RMD_3.RAST.CDS.1943

Subsystem: Glycine, serine, alanine, and threonine metabolism